Cell cycle organisation > mitosis and meiosis > meiotic recombination > meiotic double strand break initiation > meiotic topoisomerase-VI complex > component a/SPO11
Arabidopsis thaliana, MapMan bin assignment (PLAZA 5.0)

Identifier: 13.3.5.2.1.1
Parent bin: Cell cycle organisation > mitosis and meiosis > meiotic recombination > meiotic double strand break initiation > meiotic topoisomerase-VI complex

Genes assigned to this bin (2):
- ATSPO11-1 (Spo11/DNA topoisomerase VI, subunit A protein)
- SPO11-2 (sporulation 11-2)
